7,8-dihydroneopterin triphosphate biosynthesis in Bombus bifarius

Class: Cofactor biosynthesis. Proteins placed by automatic annotation (unreviewed entries).

Sub-pathway: 7,8-dihydroneopterin triphosphate from GTP
Step 1 of 1: GTP cyclohydrolase I (EC 3.5.4.16). Genes: LOC117206731 (A0A6P8LNS7)
  GTP + H2O = 7,8-dihydroneopterin 3'-triphosphate + formate + H(+) [RHEA:17473]
